One subsystem of EMBL GEMs Tropicibacter naphthalenivorans DSM 19561, a genome-scale metabolic model of Tropicibacter naphthalenivorans DSM 19561: 7 reactions and 10 genes.
The model file names no subsystems; reactions are grouped by the subsystem or pathway that their identifiers have in BiGG, VMH, KEGG or MetaCyc, so a group may be only a fragment of its pathway.

- ATP + (R)-Glycerate => D-Glycerate 2-phosphate + ADP + H+ in the cytosol. Glycerate kinase (EC 2.7.1.31), encoded by WP_058247061.1.
- 3-Phospho-D-glycerate + NAD+ => 3-Phosphohydroxypyruvate + H+ + NADH in the cytosol. Phosphoglycerate dehydrogenase (EC 1.1.1.95), encoded by WP_058245672.1 or WP_058248783.1 or WP_058249234.1.
- 3-Phosphohydroxypyruvate + L-Glutamate => 2-Oxoglutarate + O-Phospho-L-serine in the cytosol. Phosphoserine transaminase (EC 2.6.1.52), encoded by WP_058245671.1.
- H2O + O-Phospho-L-serine => Phosphate + L-Serine in the cytosol. Phosphoserine phosphatase (L-serine) (EC 3.1.3.3), encoded by WP_058247773.1.
- L-Serine + 5,6,7,8-Tetrahydrofolate <=> Glycine + H2O + 5,10-Methylenetetrahydrofolate in the cytosol. Glycine hydroxymethyltransferase, reversible (EC 2.1.2.1), encoded by WP_058245882.1.
- Acetyl-CoA + Glycine <=> L-2-Amino-3-oxobutanoate + CoA in the cytosol. Glycine C-acetyltransferase (EC 2.3.1.37), no gene assigned.
- L-Serine => Ammonium + Pyruvate in the cytosol. L-serine deaminase (EC 4.3.1.19), encoded by WP_058245656.1 or WP_058246581.1 or WP_058247307.1.

Subsystem: Glycine and Serine Metabolism